# Cytoskeleton organisation > actin and tubulin folding > CCT chaperonin folding complex > subunit beta (CCT2)

Organism: Magnolia biondii
Source: MapMan bin assignment (PLAZA 5.0)

Genes assigned to this bin (1):
- MBI08_g05384_MAGBIO

Identifier: 20.3.1.2
Parent bin: Cytoskeleton organisation > actin and tubulin folding > CCT chaperonin folding complex
